MapMan bin: RNA processing > pre-RNA splicing > intron-lariat-RNA degrading > intron-lariat-RNA degrading enzyme (DBR1)
Species: Glycine max
Database: MapMan bin assignment (MapMan store resource 533)
Identifier: 16.1.6.1
Parent bin: RNA processing > pre-RNA splicing > intron-lariat-RNA degrading

Genes assigned to this bin (1):
- LOC100812726 (lariat debranching enzyme)
